Ubiquitin mediated proteolysis - Solanum pennellii
KEGG pathway spen04120
Organism: Solanum pennellii (Eukaryotes > Plants > Eudicots > Nightshade family)
Projected from a reference pathway through KEGG orthologs, so not all of it need apply to this organism.
Class: Genetic Information Processing > Folding, sorting and degradation

Protein ubiquitination plays an important role in eukaryotic cellular processes. It mainly functions as a signal for 26S proteasome dependent protein degradation. The addition of ubiquitin to proteins being degraded is performed by a reaction cascade consisting of three enzymes, named E1 (ubiquitin activating enzyme), E2 (ubiquitin conjugating enzyme), and E3 (ubiquitin ligase). Each E3 has specificity to its substrate, or proteins to be targeted by ubiquitination. Many E3s are discovered in eukaryotes and they are classified into four types: HECT type, U-box type, single RING-finger type, and multi-subunit RING-finger type. Multi-subunit RING-finger E3s are exemplified by cullin-Rbx E3s and APC/C. They consist of a RING-finger-containing subunit (RBX1 or RBX2) that functions to bind E2s, a scaffold-like cullin molecule, adaptor proteins, and a target recognizing subunit that binds substrates.

Genes
* 107002193: polyubiquitin-like [K08770]
* 107004612: polyubiquitin [K08770]
* 107025398: polyubiquitin [K08770]
* 107008133: ubiquitin-60S ribosomal protein L40 [K02927]
* 107014707: ubiquitin-60S ribosomal protein L40 [K02927]
* 107023079: ubiquitin-60S ribosomal protein L40-like [K02927]
* 107026872: ubiquitin-60S ribosomal protein L40 [K02927]
* 107028333: ubiquitin-60S ribosomal protein L40 [K02927]
* 107006613: ubiquitin-40S ribosomal protein S27a-like [K02977]
* 107007547: ubiquitin-40S ribosomal protein S27a-like [K02977]
* 107008353: ubiquitin-40S ribosomal protein S27a [K02977]
* 107022994: ubiquitin-activating enzyme E1 1 [K03178; EC 6.2.1.45]
* 107031036: ubiquitin-activating enzyme E1 2-like [K03178; EC 6.2.1.45]
* 107012363: SUMO-activating enzyme subunit 1B-1 [K10684; EC 6.2.1.45]
* 107021642: SUMO-activating enzyme subunit 1B-1-like [K10684; EC 6.2.1.45]
* 107008183: SUMO-activating enzyme subunit 2 isoform X1 [K10685; EC 6.2.1.45]
* 107007881: NEDD8-activating enzyme E1 catalytic subunit [K10686; EC 6.2.1.64]
* 107008696: ubiquitin-conjugating enzyme E2 2-like isoform X1 [K10573; EC 2.3.2.23]
* 107011696: ubiquitin-conjugating enzyme E2 2-like [K10573; EC 2.3.2.23]
* 107014753: ubiquitin-conjugating enzyme E2 2-like [K10573; EC 2.3.2.23]
* 107023242: ubiquitin-conjugating enzyme E2 2 [K10573; EC 2.3.2.23]
* 107003167: ubiquitin-conjugating enzyme E2 20 [K06688; EC 2.3.2.23]
* 107007407: ubiquitin-conjugating enzyme E2 28-like [K06689; EC 2.3.2.23]
* 107011363: ubiquitin-conjugating enzyme E2 10-like [K06689; EC 2.3.2.23]
* 107012783: ubiquitin-conjugating enzyme E2 5B-like [K06689; EC 2.3.2.23]
* 107020648: ubiquitin-conjugating enzyme E2 10-like [K06689; EC 2.3.2.23]
* 107023322: ubiquitin-conjugating enzyme E2-17 kDa [K06689; EC 2.3.2.23]
* 107023435: ubiquitin-conjugating enzyme E2-17 kDa [K06689; EC 2.3.2.23]
* 107024501: ubiquitin-conjugating enzyme E2 28 [K06689; EC 2.3.2.23]
* 107026689: SUMO-conjugating enzyme UBC9-like [K06689; EC 2.3.2.23]
* 107026735: ubiquitin-conjugating enzyme E2 28 [K06689; EC 2.3.2.23]
* 107028034: ubiquitin-conjugating enzyme E2 5A-like [K06689; EC 2.3.2.23]
* 107028100: ubiquitin-conjugating enzyme E2 28-like [K06689; EC 2.3.2.23]
* 107029860: ubiquitin-conjugating enzyme E2 5A-like [K06689; EC 2.3.2.23]
* 107031934: ubiquitin-conjugating enzyme E2 28-like [K06689; EC 2.3.2.23]
* 107007791: constitutive photomorphogenesis protein 10 [K20217; EC 2.3.2.23]
* 107015546: ubiquitin-conjugating enzyme E2 7 [K10575; EC 2.3.2.23]
* 107020903: ubiquitin-conjugating enzyme E2 7-like [K10575; EC 2.3.2.23]
* 107020904: ubiquitin-conjugating enzyme E2 7-like [K10575; EC 2.3.2.23]
* 107029722: ubiquitin-conjugating enzyme E2 7-like [K10575; EC 2.3.2.23]
* 107001810: ubiquitin-conjugating enzyme E2 5-like [K10576; EC 2.3.2.23]
* 107004717: ubiquitin-conjugating enzyme E2-23 kDa-like [K10576; EC 2.3.2.23]
* 107009965: ubiquitin-conjugating enzyme E2-23 kDa-like [K10576; EC 2.3.2.23]
* 107026973: ubiquitin-conjugating enzyme E2 5 [K10576; EC 2.3.2.23]
* 107031992: ubiquitin-conjugating enzyme E2-23 kDa-like [K10576; EC 2.3.2.23]
* 107032664: ubiquitin-conjugating enzyme E2 4-like [K10576; EC 2.3.2.23]
* 107007623: SUMO-conjugating enzyme SCE1-like [K10577]
* 107011237: SUMO-conjugating enzyme SCE1-like [K10577]
* 107012087: SUMO-conjugating enzyme UBC9 [K10577]
* 107012122: SUMO-conjugating enzyme SCE1 [K10577]
* 107013723: SUMO-conjugating enzyme SCE1-like isoform X1 [K10577]
* 107016077: SUMO-conjugating enzyme SCE1-like [K10577]
* 107028696: ubiquitin-conjugating enzyme E2 10 [K10577]
* 107007634: ubiquitin-conjugating enzyme E2 32 [K10578; EC 2.3.2.23]
* 107015160: ubiquitin-conjugating enzyme E2 34 [K04554; EC 2.3.2.23]
* 107021226: ubiquitin-conjugating enzyme E2 34-like [K04554; EC 2.3.2.23]
* 107021000: ubiquitin-conjugating enzyme E2 27 [K04649; EC 2.3.2.23]
* 107005360: NEDD8-conjugating enzyme Ubc12-like [K10579; EC 2.3.2.34]
* 107010475: probable NEDD8-conjugating enzyme Ubc12-like [K10579; EC 2.3.2.34]
* 107018140: NEDD8-conjugating enzyme Ubc12-like [K10579; EC 2.3.2.34]
* 107021941: NEDD8-conjugating enzyme Ubc12-like [K10579; EC 2.3.2.34]
* 107026413: ubiquitin-conjugating enzyme E2 35 [K10580; EC 2.3.2.23]
* 107031902: ubiquitin-conjugating enzyme E2 36 [K10580; EC 2.3.2.23]
* 107005689: uncharacterized protein LOC107005689 isoform X2 [K10581; EC 2.3.2.24]
* 107007981: probable ubiquitin-conjugating enzyme E2 23 [K10581; EC 2.3.2.24]
* 107011001: probable ubiquitin-conjugating enzyme E2 24 [K10581; EC 2.3.2.24]
* 107024308: putative ubiquitin-conjugating enzyme E2 38 [K10581; EC 2.3.2.24]
* 107032300: probable ubiquitin-conjugating enzyme E2 25 [K10581; EC 2.3.2.24]
* 107002230: ubiquitin-conjugating enzyme E2 22 [K10583; EC 2.3.2.23]
* 107008819: probable ubiquitin-conjugating enzyme E2 18 [K10688; EC 2.3.2.23, 2.3.2.25]
* 107015904: probable ubiquitin-conjugating enzyme E2 16 isoform X1 [K10688; EC 2.3.2.23, 2.3.2.25]
* 114076929: probable ubiquitin-conjugating enzyme E2 16 [K10688; EC 2.3.2.23, 2.3.2.25]
* 107031605: E3 ubiquitin-protein ligase UPL7 [K10588; EC 2.3.2.26]
* 107007824: E3 ubiquitin-protein ligase UPL6 [K10589; EC 2.3.2.26]
* 107001174: E3 ubiquitin-protein ligase UPL3 [K10590; EC 2.3.2.26]
* 107002180: E3 ubiquitin-protein ligase UPL3-like [K10590; EC 2.3.2.26]
* 107031691: E3 ubiquitin-protein ligase UPL4 [K10590; EC 2.3.2.26]
* 107017094: E3 ubiquitin-protein ligase UPL2-like [K10592; EC 2.3.2.26]
* 107025338: E3 ubiquitin-protein ligase UPL1 [K10592; EC 2.3.2.26]
* 107009670: probable ubiquitin conjugation factor E4 [K10597; EC 2.3.2.27]
* 107021716: probable ubiquitin conjugation factor E4 [K10597; EC 2.3.2.27]
* 107021201: E3 ubiquitin-protein ligase CHIP [K09561; EC 2.3.2.27]
* 107012010: peptidyl-prolyl cis-trans isomerase CYP65 [K10598; EC 5.2.1.8]
* 107031322: pre-mRNA-processing factor 19 [K10599; EC 2.3.2.27]
* 107007831: E3 ubiquitin-protein ligase SINAT2-like [K04506; EC 2.3.2.27]
* 107008840: E3 ubiquitin-protein ligase SINAT5 [K04506; EC 2.3.2.27]
* 107009192: E3 ubiquitin-protein ligase DIS1-like isoform X1 [K04506; EC 2.3.2.27]
* 107012292: E3 ubiquitin-protein ligase SINAT3-like [K04506; EC 2.3.2.27]
* 107014420: E3 ubiquitin-protein ligase SINA-like 7 [K04506; EC 2.3.2.27]
* 107014421: LOW QUALITY PROTEIN: putative E3 ubiquitin-protein ligase SINA-like 9 [K04506; EC 2.3.2.27]
* 107020962: E3 ubiquitin-protein ligase SINAT5-like [K04506; EC 2.3.2.27]
* 107021156: E3 ubiquitin-protein ligase SINAT3 [K04506; EC 2.3.2.27]
* 107032085: E3 ubiquitin-protein ligase SINAT5-like isoform X2 [K04506; EC 2.3.2.27]
* 107032576: E3 ubiquitin-protein ligase SINAT2-like [K04506; EC 2.3.2.27]
* 107003012: E3 ubiquitin-protein ligase COP1-like isoform X1 [K10143; EC 2.3.2.27]
* 107003271: WD repeat-containing protein RUP2-like [K10143; EC 2.3.2.27]
* 107007198: E3 ubiquitin-protein ligase COP1-like [K10143; EC 2.3.2.27]
* 107020988: E3 ubiquitin-protein ligase MIEL1 [K10144; EC 2.3.2.27]
* 107023678: E3 ubiquitin-protein ligase MIEL1 isoform X1 [K10144; EC 2.3.2.27]
* 107027381: E3 ubiquitin-protein ligase MIEL1-like [K10144; EC 2.3.2.27]
* 107028365: probable E3 ubiquitin-protein ligase RZFP34 [K10144; EC 2.3.2.27]
* 107029351: E3 ubiquitin-protein ligase RZFP34 [K10144; EC 2.3.2.27]
* 107028827: E4 SUMO-protein ligase PIAL2 isoform X1 [K04706; EC 2.3.2.-]
* 107015413: ERAD-associated E3 ubiquitin-protein ligase HRD1B-like [K10601; EC 2.3.2.27]
* 107023773: ERAD-associated E3 ubiquitin-protein ligase HRD1B-like [K10601; EC 2.3.2.27]
* 107012770: E3 ubiquitin-protein ligase FANCL [K10606; EC 2.3.2.27]
* 107005489: RING-box protein 1a [K03868; EC 2.3.2.32]
* 107021447: RING-box protein 1-like [K03868; EC 2.3.2.32]
* 107006861: cullin-1 [K03347]
* 107023275: cullin-1-like [K03347]
* 107001688: SKP1-like protein 1B [K03094]
* 107003273: SKP1-like protein 11 [K03094]
* 107003566: SKP1-like protein 11 [K03094]
* 107004142: SKP1-like protein 1B [K03094]
* 107004356: SKP1-like protein 1 [K03094]
* 107004366: SKP1-like protein 11 [K03094]
* 107004372: SKP1-like protein 11 [K03094]
* 107004796: SKP1-like protein 1A [K03094]
* 107008272: SKP1-like protein 1B [K03094]
* 107014034: SKP1-like protein 1B [K03094]
* 107014072: SKP1-like protein 1A [K03094]
* 107021984: SKP1-like protein 11 [K03094]
* 107021985: SKP1-like protein 11 [K03094]
* 107022876: SKP1-like protein 1 [K03094]
* 107032074: SKP1-like protein 1B [K03094]
* 114073833: SKP1-like protein 1A [K03094]
* 107015571: F-box protein SKP2A-like [K03875]
* 107021479: elongin-C [K03872]
* 107020334: uncharacterized protein LOC107020334 isoform X1 [K03873]
* 107008063: cullin-3A [K03869]
* 107011441: cullin-3A-like [K03869]
* 107011416: cullin-4-like [K10609]
* 107011507: cullin-4 [K10609]
* 107011170: DNA damage-binding protein 1 isoform X1 [K10610]
* 107029211: protein DAMAGED DNA-BINDING 2 [K10140]
* 107007238: WD repeat-containing protein ATCSA-1-like isoform X1 [K10570]
* 107007906: light-mediated development protein DET1 isoform X1 [K10571]
* 107008147: anaphase-promoting complex subunit 11 [K03358]
* 107018748: anaphase-promoting complex subunit 2 [K03349]
* 107014111: cell division cycle 20.2, cofactor of APC complex-like [K03363]
* 107014781: cell division cycle 20.2, cofactor of APC complex-like [K03363]
* 107023794: cell division cycle 20.2, cofactor of APC complex-like [K03363]
* 107027259: cell division cycle 20.2, cofactor of APC complex-like isoform X1 [K03363]
* 107005736: protein FIZZY-RELATED 2-like [K03364]
* 107021291: protein FIZZY-RELATED 3 [K03364]
* 107027952: protein FIZZY-RELATED 2-like [K03364]
* 107023636: anaphase-promoting complex subunit 1 isoform X2 [K03348]
* 107015337: cell division cycle protein 27 homolog B isoform X2 [K03350]
* 107011184: anaphase-promoting complex subunit 4 isoform X2 [K03351]
* 107026926: anaphase-promoting complex subunit 5 [K03352]
* 107005403: anaphase-promoting complex subunit 6 [K03353]
* 107024616: anaphase-promoting complex subunit 7 isoform X1 [K03354]
* 107014626: anaphase-promoting complex subunit 8 [K03355]
* 107009169: anaphase-promoting complex subunit 10 isoform X1 [K03357]
* 107027055: anaphase-promoting complex subunit 13 [K12456]

Related pathways
* Proteasome
